EMBL GEMs Devosia enhydra ATCC 23634: Pentose phosphate pathway
Organism: Devosia enhydra ATCC 23634
14 reactions and 11 genes.
The model file names no subsystems; reactions are grouped by the subsystem or pathway that their identifiers have in BiGG, VMH, KEGG or MetaCyc, so a group may be only a fragment of its pathway.

- Sedoheptulose 1,7-bisphosphate <-> Dihydroxyacetone phosphate + D-Erythrose 4-phosphate in the cytosol. Sedoheptulose 1,7-bisphosphate D-glyceraldehyde-3-phosphate-lyase (EC 4.1.2.13), encoded by WP_072342531.1.
- Glyceraldehyde 3-phosphate + Sedoheptulose 7-phosphate <-> D-Erythrose 4-phosphate + D-Fructose 6-phosphate in the cytosol. Transaldolase (EC 2.2.1.2), encoded by WP_072345580.1.
- D-Erythrose 4-phosphate + D-Xylulose 5-phosphate <-> D-Fructose 6-phosphate + Glyceraldehyde 3-phosphate in the cytosol. Transketolase (EC 2.2.1.1), encoded by WP_072340995.1.
- Alpha-D-Ribose 5-phosphate + D-Xylulose 5-phosphate <-> Glyceraldehyde 3-phosphate + Sedoheptulose 7-phosphate in the cytosol. Transketolase (EC 2.2.1.1), encoded by WP_072340995.1.
- D-Glucose 6-phosphate + NADP+ <-> 6-phospho-D-glucono-1,5-lactone + H+ + NADPH in the cytosol. Glucose 6-phosphate dehydrogenase (EC 1.1.1.49), encoded by WP_072342059.1.
- 6-phospho-D-glucono-1,5-lactone + H2O -> 6-Phospho-D-gluconate + H+ in the cytosol. 6-phosphogluconolactonase (EC 3.1.1.31), encoded by WP_072342062.1.
- 6-Phospho-D-gluconate -> 2-Dehydro-3-deoxy-D-gluconate 6-phosphate + H2O in the cytosol. 6-phosphogluconate dehydratase (EC 4.2.1.12), encoded by WP_072342065.1.
- 2-Dehydro-3-deoxy-D-gluconate 6-phosphate -> Glyceraldehyde 3-phosphate + Pyruvate in the cytosol. 2-dehydro-3-deoxy-phosphogluconate aldolase (EC 4.1.2.55), encoded by WP_072346503.1.
- 6-Phospho-D-gluconate + NADP+ -> CO2 + NADPH + D-Ribulose 5-phosphate in the cytosol. Phosphogluconate dehydrogenase (EC 1.1.1.44), encoded by WP_072338609.1.
- D-Ribulose 5-phosphate <-> D-Xylulose 5-phosphate in the cytosol. Ribulose 5-phosphate 3-epimerase (EC 5.1.3.1), encoded by WP_072338594.1.
- Alpha-D-Ribose 5-phosphate <-> D-Ribulose 5-phosphate in the cytosol. Ribose-5-phosphate isomerase (EC 5.3.1.6), encoded by WP_072339057.1.
- D-Glucose 6-phosphate <-> Beta D glucose 6 phosphate in the cytosol. Glucose 6 phosphate isomerase (EC 5.3.1.9), no gene assigned.
- NADP+ + Beta D glucose 6 phosphate -> 6-phospho-D-glucono-1,5-lactone + H+ + NADPH in the cytosol. Beta-D-Glucose-6-phosphate NADP+ 1-oxoreductase (EC 1.1.1.49), encoded by WP_072342059.1.
- H2O + Sedoheptulose 1,7-bisphosphate -> Phosphate + Sedoheptulose 7-phosphate in the cytosol. Sedoheptulose-bisphosphatase (EC 3.1.3.37), encoded by WP_072338688.1.